4 hydroxyphenylacetate catabolism in Roseinatronobacter thiooxidans ALG1
Subsystem of EMBL GEMs Roseinatronobacter thiooxidans ALG1, a genome-scale metabolic model of Roseinatronobacter thiooxidans ALG1. It holds 6 reactions and 5 genes.
The model file names no subsystems; reactions are grouped by the subsystem or pathway that their identifiers have in BiGG, VMH, KEGG or MetaCyc, so a group may be only a fragment of its pathway.

- Flavin adenine dinucleotide reduced + O2 + 4-Hydroxyphenylacetate → Flavin adenine dinucleotide oxidized + H2O + 3-4-Dihydroxyphenylacetate in the cytosol. 4 hydroxyphenylacetate 3 monooxygenase FADH2 (EC 1.14.14.9), encoded by WP_084386242.1.
- O2 + 3-4-Dihydroxyphenylacetate → H+ + 2-Hydroxy-5-carboxymethylmuconate-Semialdehyde in the cytosol. 3 4 dihydroxyphenylacetate 2 3 dioxygenase (EC 1.13.11.15), encoded by WP_071469655.1.
- H+ + Nicotinamide adenine dinucleotide - reduced + O2 + 4-Hydroxyphenylacetate → H2O + Nicotinamide adenine dinucleotide + 3-4-Dihydroxyphenylacetate in the cytosol. 4 hydroxyphenylacetate 3 monooxygenase nadh (EC 1.14.14.9), encoded by WP_071468917.1 or WP_084386242.1.
- H+ + 5-Carboxy-2-oxohept-3-enedioate → CO2 + 2-Hydroxyhepta-2-4-dienedioate in the cytosol. 5 carboxy 2 oxohept 3 enedioate decarboxylation, encoded by WP_071471056.1.
- H2O + 2-Hydroxyhepta-2-4-dienedioate → 4-Hydroxy-2-ketopimelate in the cytosol. 2hh24dd hydratase, no gene assigned.
- 4-Hydroxy-2-ketopimelate → Pyruvate + Succinic semialdehyde in the cytosol. 4h2kpi Lyase (EC 4.1.2.52), encoded by WP_071470173.1.

Genes: WP_071470173.1, WP_084386242.1, WP_071469655.1, WP_071468917.1, WP_071471056.1